One subsystem of EMBL GEMs Psychroflexus sediminis DSM 19803, a genome-scale metabolic model of Psychroflexus sediminis DSM 19803: 4 reactions and 2 genes.
The model file names no subsystems; reactions are grouped by the subsystem or pathway that their identifiers have in BiGG, VMH, KEGG or MetaCyc, so a group may be only a fragment of its pathway.

1. 3-hydroxyacyl-CoA dehydratase (3-hydroxyisobutyryl-CoA) (mitochondria), EC 4.2.1.17
   H2O + 2-Methylprop-2-enoyl-CoA => (S)-3-Hydroxyisobutyryl-CoA  (cytosol)

2. 2 Methylprop 2 enoyl CoA  2 Methylbut 2 enoyl CoA, EC 4.2.1.17
   H2O + Trans-2-Methylbut-2-enoyl-CoA <=> (S)-3-Hydroxy-2-methylbutyryl-CoA  (cytosol)

3. 3 hydroxyacyl CoA dehydrogenase  2 Methylacetoacetyl CoA, EC 1.1.1.35
   NAD+ + (S)-3-Hydroxy-2-methylbutyryl-CoA <=> H+ + NADH + 2-Methyl-3-acetoacetyl-CoA  (cytosol)
   Genes: WP_093369830.1

4. 2-Methylacetyl-CoA thiolase, EC 2.3.1.9
   CoA + 2-Methyl-3-acetoacetyl-CoA => Acetyl-CoA + Propanoyl-CoA  (cytosol)
   Genes: WP_093369826.1

Genes: WP_093369830.1, WP_093369826.1

Subsystem: Valine, leucine and isoleucine degradation